# Valine, leucine and isoleucine biosynthesis - Flavobacterium ammoniigenes
KEGG pathway fan00290
Organism: Flavobacterium ammoniigenes (Prokaryotes > Bacteria > Bacteroidota > Flavobacterium)
Derived from the reference map by orthology, which does not show that the pathway is active here.
Class: Metabolism > Amino acid metabolism

Valine/isoleucine biosynthesis, pyruvate => valine / 2-oxobutanoate => isoleucine (module M00019, complete in this genome):
(1) Pyruvate => (S)-2-Acetolactate. (S)-2-Acetolactate + CO2 <=> 2 Pyruvate (R00226, EC 2.2.1.6). Catalysed by acetolactate synthase I/II/III large subunit: ilvB (GENT5_16230); acetolactate synthase I/III small subunit: ilvH (GENT5_16220).
(2) (S)-2-Acetolactate <=> 3-Hydroxy-3-methyl-2-oxobutanoic acid (R05071, EC 1.1.1.86). Catalysed by ketol-acid reductoisomerase: ilvC (GENT5_16210).
(3) 3-Hydroxy-3-methyl-2-oxobutanoic acid <=> (R)-2,3-Dihydroxy-3-methylbutanoate. (R)-2,3-Dihydroxy-3-methylbutanoate + NADP+ <=> 3-Hydroxy-3-methyl-2-oxobutanoic acid + NADPH + H+ (R04440, EC 1.1.1.86). Catalysed by ketol-acid reductoisomerase: ilvC.
* Alternative to steps 2-3: (S)-2-Acetolactate => (R)-2,3-Dihydroxy-3-methylbutanoate. (R)-2,3-Dihydroxy-3-methylbutanoate + NADP+ <=> (S)-2-Acetolactate + NADPH + H+ (R04439, EC 1.1.1.86). Catalysed by ketol-acid reductoisomerase: ilvC.
(4) (R)-2,3-Dihydroxy-3-methylbutanoate => 3-Methyl-2-oxobutanoic acid. (R)-2,3-Dihydroxy-3-methylbutanoate <=> 3-Methyl-2-oxobutanoic acid + H2O (R04441, EC 4.2.1.9). Catalysed by dihydroxy-acid dehydratase: ilvD (GENT5_16240).
(5) 3-Methyl-2-oxobutanoic acid => L-Valine. L-Valine + 2-Oxoglutarate <=> 3-Methyl-2-oxobutanoic acid + L-Glutamate (R01214, EC 2.6.1.42). Catalysed by branched-chain amino acid aminotransferase: GENT5_11150, GENT5_13030.
(6) New starting compound: 2-Oxobutanoate => (S)-2-Aceto-2-hydroxybutanoate. Pyruvate + 2-Oxobutanoate <=> (S)-2-Aceto-2-hydroxybutanoate + CO2 (R08648, EC 2.2.1.6). Catalysed by acetolactate synthase I/II/III large subunit: ilvB; acetolactate synthase I/III small subunit: ilvH.
(7) (S)-2-Aceto-2-hydroxybutanoate <=> (R)-3-Hydroxy-3-methyl-2-oxopentanoate (R05069, EC 1.1.1.86). Catalysed by ketol-acid reductoisomerase: ilvC.
(8) (R)-3-Hydroxy-3-methyl-2-oxopentanoate <=> (R)-2,3-Dihydroxy-3-methylpentanoate. (R)-2,3-Dihydroxy-3-methylpentanoate + NADP+ <=> (R)-3-Hydroxy-3-methyl-2-oxopentanoate + NADPH + H+ (R05068, EC 1.1.1.86). Catalysed by ketol-acid reductoisomerase: ilvC.
(9) (R)-2,3-Dihydroxy-3-methylpentanoate => (S)-3-Methyl-2-oxopentanoic acid. (R)-2,3-Dihydroxy-3-methylpentanoate <=> (S)-3-Methyl-2-oxopentanoic acid + H2O (R05070, EC 4.2.1.9). Catalysed by dihydroxy-acid dehydratase: ilvD.
(10) (S)-3-Methyl-2-oxopentanoic acid => L-Isoleucine. L-Isoleucine + 2-Oxoglutarate <=> (S)-3-Methyl-2-oxopentanoic acid + L-Glutamate (R02199, EC 2.6.1.42). Catalysed by branched-chain amino acid aminotransferase: GENT5_11150, GENT5_13030.

Isoleucine biosynthesis, pyruvate => 2-oxobutanoate (module M00535, complete in this genome):
(1) Pyruvate => (R)-2-Methylmalate. Acetyl-CoA + Pyruvate + H2O <=> (R)-2-Methylmalate + CoA (R07399, EC 2.3.3.21). Catalysed by (R)-citramalate synthase: GENT5_07750.
(2) (R)-2-Methylmalate => 2-Methylmaleate. (R)-2-Methylmalate <=> 2-Methylmaleate + H2O (R03896, EC 4.2.1.35). Catalysed by 3-isopropylmalate/(R)-2-methylmalate dehydratase large subunit: leuC (GENT5_07770); 3-isopropylmalate/(R)-2-methylmalate dehydratase small subunit: GENT5_07760.
(3) 2-Methylmaleate => D-erythro-3-Methylmalate. 2-Methylmaleate + H2O <=> D-erythro-3-Methylmalate (R03898, EC 4.2.1.35). Catalysed by 3-isopropylmalate/(R)-2-methylmalate dehydratase large subunit: leuC; 3-isopropylmalate/(R)-2-methylmalate dehydratase small subunit: GENT5_07760.
(4) D-erythro-3-Methylmalate => 2-Oxobutanoate. 2-Oxobutanoate + CO2 + NADH + H+ <=> D-erythro-3-Methylmalate + NAD+ (R00994, EC 1.1.1.85). Catalysed by 3-isopropylmalate dehydrogenase: leuB_1 (GENT5_07740), leuB_2 (GENT5_16250).

Leucine biosynthesis, 2-oxoisovalerate => 2-oxoisocaproate (module M00432, complete in this genome):
(1) 3-Methyl-2-oxobutanoic acid + Acetyl-CoA => alpha-Isopropylmalate. alpha-Isopropylmalate + CoA <=> Acetyl-CoA + 3-Methyl-2-oxobutanoic acid + H2O (R01213, EC 2.3.3.13). Catalysed by 2-isopropylmalate synthase: leuA (GENT5_16260).
(2) alpha-Isopropylmalate <=> (2R,3S)-3-Isopropylmalate. alpha-Isopropylmalate <=> 2-Isopropylmaleate + H2O (R03968, EC 4.2.1.33). Catalysed by 3-isopropylmalate/(R)-2-methylmalate dehydratase large subunit: leuC; 3-isopropylmalate/(R)-2-methylmalate dehydratase small subunit: GENT5_07760. Then: (2R,3S)-3-Isopropylmalate <=> 2-Isopropylmaleate + H2O (R04001, EC 4.2.1.33). Catalysed by 3-isopropylmalate/(R)-2-methylmalate dehydratase large subunit: leuC; 3-isopropylmalate/(R)-2-methylmalate dehydratase small subunit: GENT5_07760.
(3) (2R,3S)-3-Isopropylmalate => 4-Methyl-2-oxopentanoate. (2R,3S)-3-Isopropylmalate + NAD+ <=> (2S)-2-Isopropyl-3-oxosuccinate + NADH + H+ (R04426, EC 1.1.1.85). Catalysed by 3-isopropylmalate dehydrogenase: leuB_1, leuB_2. Then: 4-Methyl-2-oxopentanoate + CO2 <=> (2S)-2-Isopropyl-3-oxosuccinate (R01652). Non-enzymatic.

Further reactions:
* L-Threonine => 2-Oxobutanoate. L-Threonine <=> 2-Oxobutanoate + Ammonia (R00996, EC 4.3.1.19). Catalysed by threonine dehydratase: ilvA (GENT5_00560).
* L-Leucine <=> 4-Methyl-2-oxopentanoate. L-Leucine + 2-Oxoglutarate <=> 4-Methyl-2-oxopentanoate + L-Glutamate (R01090, EC 2.6.1.42). Catalysed by branched-chain amino acid aminotransferase: GENT5_11150, GENT5_13030.

Modules complete in this genome:
* Valine/isoleucine biosynthesis, pyruvate => valine / 2-oxobutanoate => isoleucine (M00019)
* Isoleucine biosynthesis, pyruvate => 2-oxobutanoate (M00535)
* Isoleucine biosynthesis, threonine => 2-oxobutanoate => isoleucine (M00570)
* Leucine biosynthesis, 2-oxoisovalerate => 2-oxoisocaproate (M00432)
